# Vesicle trafficking > endomembrane trafficking > ESCRT (Endosomal Sorting Complex Required for Transport) complexes > ESCRT-II complex > VPS36 component

Organism: Arabidopsis thaliana
Source: MapMan bin assignment (Mercator4 X4, Ensembl Plants 39)

Genes assigned to this bin (1):
- AT5G04920 (EAP30/Vps36 family protein)

Identifier: 22.6.4.2.3
Parent bin: Vesicle trafficking > endomembrane trafficking > ESCRT (Endosomal Sorting Complex Required for Transport) complexes > ESCRT-II complex
